Organism: Chenopodium quinoa
Source: MapMan bin assignment (MapMan store resource 546)

Component E1 heterodimer (5):
aur62005688-ra, aur62026324-ra, aur62026523-ra, aur62029539-ra, aur62034803-ra

Component E2 (2):
aur62037785-ra, aur62042228-ra

Dihydrolipoamide component E3 (2):
aur62002588-ra, aur62030011-ra

Regulation (2):
aur62002558-ra, aur62029978-ra

MapMan bin: Cellular respiration > pyruvate oxidation > mitochondrial pyruvate dehydrogenase complex
Identifier: 2.2.1
Parent bin: Cellular respiration > pyruvate oxidation
Child terms with annotated genes: Cellular respiration > pyruvate oxidation > mitochondrial pyruvate dehydrogenase complex > component E1 heterodimer (5); Cellular respiration > pyruvate oxidation > mitochondrial pyruvate dehydrogenase complex > component E2 (2); Cellular respiration > pyruvate oxidation > mitochondrial pyruvate dehydrogenase complex > dihydrolipoamide dehydrogenase component E3 (2); Cellular respiration > pyruvate oxidation > mitochondrial pyruvate dehydrogenase complex > regulation (2)
